MapMan bin: RNA processing > mRNA sequestration > mRNA endoribonuclease (G3BP)
Species: Medicago truncatula
Database: MapMan bin assignment (PLAZA 5.0)
Identifier: 16.8.1
Parent bin: RNA processing > mRNA sequestration

Genes assigned to this bin (7):
Medtr7g013840 Medtr4g083150 Medtr7g098440 Medtr7g055610 Medtr1g045800 Medtr7g057520 Medtr4g109640
